Predicted complex SEC4-YPT1
Organism: Saccharomyces cerevisiae S288C
Complex Portal accession: CPX-27718

Components:
YPT1 (GTP-binding protein YPT1, UniProt P01123)
SEC4 (Ras-related protein SEC4, UniProt P07560)

Evidence: machine learning method evidence used in automatic assertion (ECO:0008004)